EMBL GEMs Labilibacter aurantiacus HQYD1: Valine, leucine, and isoleucine metabolism
Organism: Labilibacter aurantiacus HQYD1
15 reactions and 13 genes.
The model file names no subsystems; reactions are grouped by the subsystem or pathway that their identifiers have in BiGG, VMH, KEGG or MetaCyc, so a group may be only a fragment of its pathway.

1. Acetolactate synthase, EC 2.2.1.6
   H+ + 2 Pyruvate => (S)-2-Acetolactate + CO2  (cytosol)
   Genes: WP_075603362.1 and WP_075603363.1

2. Ketol-acid reductoisomerase (2,3-dihydroxy-3-methylbutanoate), EC 1.1.1.86
   (R)-2,3-Dihydroxy-3-methylbutanoate + NADP+ <=> (S)-2-Acetolactate + H+ + NADPH  (cytosol)
   Genes: WP_075603365.1

3. Dihydroxy-acid dehydratase (2,3-dihydroxy-3-methylbutanoate), EC 4.2.1.9
   (R)-2,3-Dihydroxy-3-methylbutanoate => 3-Methyl-2-oxobutanoate + H2O  (cytosol)
   Genes: WP_075603364.1

4. 2-isopropylmalate synthase, EC 2.3.3.13
   3-Methyl-2-oxobutanoate + Acetyl-CoA + H2O => 3-Carboxy-3-hydroxy-4-methylpentanoate + CoA + H+  (cytosol)
   Genes: WP_075603358.1 or WP_075603361.1

5. 2-isopropylmalate hydratase, EC 4.2.1.33
   2-Isopropylmaleate + H2O <=> 3-Carboxy-3-hydroxy-4-methylpentanoate  (cytosol)
   Genes: WP_075603360.1 or (WP_075603359.1 and WP_075603360.1)

6. Valine transaminase, EC 2.6.1.6
   2-Oxoglutarate + L-Valine <=> 3-Methyl-2-oxobutanoate + L-Glutamate  (cytosol)
   Genes: WP_068475657.1

7. Isoleucine transaminase, EC 2.6.1.42
   2-Oxoglutarate + L-Isoleucine <=> (S)-3-Methyl-2-oxopentanoate + L-Glutamate  (cytosol)
   Genes: WP_068475657.1

8. Leucine transaminase, EC 2.6.1.67
   2-Oxoglutarate + L-Leucine <=> 4-Methyl-2-oxopentanoate + L-Glutamate  (cytosol)
   Genes: WP_068475657.1

9. 3-isopropylmalate dehydrogenase, EC 1.1.1.85
   3-Carboxy-2-hydroxy-4-methylpentanoate + NAD+ => 3-Carboxy-4-methyl-2-oxopentanoate + H+ + NADH  (cytosol)
   Genes: WP_075603357.1

10. 2-Oxo-4-methyl-3-carboxypentanoate decarboxylation, EC 1.1.1.85
   3-Carboxy-4-methyl-2-oxopentanoate + H+ => 4-Methyl-2-oxopentanoate + CO2  (cytosol)
   Genes: none (spontaneous)

11. 3-isopropylmalate dehydratase, EC 4.2.1.33
   3-Carboxy-2-hydroxy-4-methylpentanoate <=> 2-Isopropylmaleate + H2O  (cytosol)
   Genes: WP_075603360.1 or (WP_075603359.1 and WP_075603360.1)

12. L-threonine deaminase, EC 4.3.1.19
   L-Threonine => 2-Oxobutanoate + Ammonium  (cytosol)
   Genes: WP_068474865.1 or WP_075602674.1 or WP_075603280.1

13. 2-aceto-2-hydroxybutanoate synthase, EC 2.2.1.6
   2-Oxobutanoate + H+ + Pyruvate => (S)-2-Aceto-2-hydroxybutanoate + CO2  (cytosol)
   Genes: WP_075603362.1 and WP_075603363.1

14. Ketol-acid reductoisomerase (2-Acetolactate), EC 1.1.1.86
   (S)-2-Aceto-2-hydroxybutanoate + H+ + NADPH <=> (R)-2,3-Dihydroxy-3-methylpentanoate + NADP+  (cytosol)
   Genes: WP_075603365.1

15. Dihydroxy-acid dehydratase (2,3-dihydroxy-3-methylpentanoate), EC 4.2.1.9
   (R)-2,3-Dihydroxy-3-methylpentanoate => (S)-3-Methyl-2-oxopentanoate + H2O  (cytosol)
   Genes: WP_075603364.1

Genes: WP_075603362.1, WP_075603363.1, WP_075603364.1, WP_068475657.1, WP_075603357.1, WP_075603360.1, WP_075603359.1, WP_075603358.1, WP_075603361.1, WP_075603365.1, WP_068474865.1, WP_075602674.1, WP_075603280.1